Lipoate biosynthesis in Candidatus Reidiella endopervernicosa

Genome GCF_013343005.1 (Gammaproteobacteria); 2 of 3 orthologous groups present.

- LipA, Lipoate synthase (COG0320; EC 2.8.1.8): HUE57_RS06510 (WP_078483873.1, 317 aa)
  [[Fe-S] cluster scaffold protein carrying a second [4Fe-4S](2+) cluster] + N(6)-octanoyl-L-lysyl-[protein] + 2 oxidized [2Fe-2S]-[ferredoxin] + 2 S-adenosyl-L-methionine + 4 H(+) = [[Fe-S] cluster scaffold protein] + N(6)-[(R)-dihydrolipoyl]-L-lysyl-[protein] + 4 Fe(3+) + 2 hydrogen sulfide + 2 5'-deoxyadenosine + 2 L-methionine + 2 reduced [2Fe-2S]-[ferredoxin]
- LipB, Lipoate-protein ligase B (COG0321; EC 2.3.1.181): HUE57_RS06515 (WP_078483874.1, 210 aa)
  octanoyl-[ACP] + L-lysyl-[protein] = N(6)-octanoyl-L-lysyl-[protein] + holo-[ACP] + H(+)
Not found in this genome: LplA (COG0095)
